Plpp5
Organism: Rattus norvegicus (translated from human by orthology)
Evidence: text mining, prediction, high-throughput screens or automatic expansion of pathway diagrams; not curated as such by hand
Identifier: A0A8I6B3Q2

Text-mined or predicted regulation:
1. Transcription factors without a cited paper, each regulates transcription of Plpp5: E2f4, Egr1 [PAZAR, DoRothEA confidence D]